A KEGG organism pathway
Organism: Clostridium cellulovorans (Prokaryotes > Bacteria > Clostridia > Clostridium)
Projected from a reference pathway through KEGG orthologs, so not all of it need apply to this organism.

Reaction sequence 1:
(1) D-Glucose 1-phosphate => UDP-glucose. UTP + D-Glucose 1-phosphate <=> Diphosphate + UDP-glucose (R00289, EC 2.7.7.9). Catalysed by UTP--glucose-1-phosphate uridylyltransferase: Clocel_2118.
(2) UDP-glucose => Amylose. UDP-glucose + Amylose <=> UDP + Amylose (R00292, EC 2.4.1.11). Catalysed by glycogen synthase: Clocel_1602.
(3) From the substrate of step 1: D-Glucose 1-phosphate => ADP-glucose. ATP + D-Glucose 1-phosphate <=> Diphosphate + ADP-glucose (R00948, EC 2.7.7.27). Catalysed by glucose-1-phosphate adenylyltransferase: Clocel_2890, Clocel_2891, Clocel_2795, Clocel_2796.
(4) ADP-glucose => Amylose. ADP-glucose + Amylose <=> ADP + Amylose (R02421, EC 2.4.1.21). Catalysed by starch synthase: Clocel_2892.
(5) Amylose <=> Starch (R02110, EC 2.4.1.18). Catalysed by 1,4-alpha-glucan branching enzyme: Clocel_3354; 1,4-alpha-glucan branching enzyme: Clocel_1951.

Reaction sequence 2:
(1) Starch => D-Glucose 1-phosphate. Starch + Orthophosphate <=> Amylose + D-Glucose 1-phosphate (R02111, EC 2.4.1.1). Catalysed by glycogen phosphorylase: Clocel_0519, Clocel_1285; 4-alpha-glucanotransferase: Clocel_0516; pullulanase: Clocel_1367.
(2) D-Glucose 1-phosphate <=> D-Glucose 6-phosphate (R08639, EC 5.4.2.2). Catalysed by phosphoglucomutase: Clocel_2120, Clocel_2806.

Further reactions:
Starch => Maltodextrin. Starch + n H2O <=> (n+1) Maltodextrin (R11261, EC 3.2.1.68). Catalysed by isoamylase: Clocel_1100.
D-Glucose => D-Glucose 6-phosphate. ATP + D-Glucose <=> ADP + D-Glucose 6-phosphate (R00299, EC 2.7.1.2). Catalysed by glucokinase: Clocel_3765.
D-Glucose 6-phosphate <=> D-Fructose 6-phosphate (R00771, EC 5.3.1.9). Catalysed by glucose-6-phosphate isomerase: Clocel_1364.
Cellobiose => D-Glucose. Cellobiose + H2O <=> 2 D-Glucose (R00306, EC 3.2.1.21). Catalysed by beta-glucosidase: Clocel_0031, Clocel_0035, Clocel_3009, Clocel_1045; beta-glucosidase: Clocel_1341.
Cellobiose => D-Glucose 1-phosphate + D-Glucose. Cellobiose + Orthophosphate <=> D-Glucose 1-phosphate + D-Glucose (R00952, EC 2.4.1.20). Catalysed by cellobiose phosphorylase: Clocel_0032, Clocel_2715, Clocel_2717.
Cellobiose => 6-Phospho-beta-D-glucosyl-(1,4)-D-glucose. Protein N(pi)-phospho-L-histidine + Cellobiose <=> Protein histidine + 6-Phospho-beta-D-glucosyl-(1,4)-D-glucose (R11172, EC 2.7.1.205). Catalysed by cellobiose PTS system EIIA component: Clocel_2878; cellobiose PTS system EIIB component: Clocel_2881; cellobiose PTS system EIIC component: Clocel_2880.
6-Phospho-beta-D-glucosyl-(1,4)-D-glucose => D-Glucose 6-phosphate + D-Glucose. 6-Phospho-beta-D-glucosyl-(1,4)-D-glucose + H2O <=> D-Glucose + D-Glucose 6-phosphate (R00839, EC 3.2.1.86). Catalysed by 6-phospho-beta-glucosidase: Clocel_1072; 6-phospho-beta-glucosidase: Clocel_1019, Clocel_1020, Clocel_1018, Clocel_2882, Clocel_4063.
Cellulose => Cellodextrin. Cellulose + H2O <=> Cellulose + Cellodextrin (R11307, EC 3.2.1.4). Catalysed by endoglucanase: Clocel_3662, Clocel_0905, Clocel_0070, Clocel_0072, Clocel_0983, Clocel_3359, Clocel_2816, Clocel_2819, Clocel_2741, Clocel_1624, Clocel_3111, Clocel_3242, Clocel_1432, Clocel_1420, Clocel_2821, Clocel_1478, Clocel_1150, Clocel_0912, Clocel_2822, Clocel_1477, Clocel_1476, Clocel_2606, Clocel_0619, Clocel_0930, Clocel_2576.
Cellodextrin => Cellobiose + D-Glucose. Cellodextrin + (n-2) H2O <=> (n-2) D-Glucose + Cellobiose (R02887, EC 3.2.1.21). Catalysed by beta-glucosidase: Clocel_0031, Clocel_0035, Clocel_3009, Clocel_1045; beta-glucosidase: Clocel_1341.
Cellodextrin <=> Cellobiose (R11308, EC 3.2.1.4). Catalysed by endoglucanase: Clocel_3662, Clocel_0905, Clocel_0070, Clocel_0072, Clocel_0983, Clocel_3359, Clocel_2816, Clocel_2819, Clocel_2741, Clocel_1624, Clocel_3111, Clocel_3242, Clocel_1432, Clocel_1420, Clocel_2821, Clocel_1478, Clocel_1150, Clocel_0912, Clocel_2822, Clocel_1477, Clocel_1476, Clocel_2606, Clocel_0619, Clocel_0930, Clocel_2576.
Starch <=> Dextrin + Maltose (R02112, EC 3.2.1.1, 3.2.1.133). Catalysed by cyclomaltodextrinase / maltogenic alpha-amylase / neopullulanase: Clocel_4084; maltose alpha-D-glucosyltransferase / alpha-amylase: Clocel_4279.
Maltose => D-Glucose. Maltose + H2O <=> 2 D-Glucose (R00028, EC 3.2.1.20). Catalysed by alpha-glucosidase: Clocel_1073.
Maltose <=> alpha,alpha-Trehalose (R01557, EC 5.4.99.16). Catalysed by maltose alpha-D-glucosyltransferase / alpha-amylase: Clocel_4279.
Maltose 6'-phosphate => Maltose. Maltose 6'-phosphate + H2O <=> Maltose + Orthophosphate (R10486, EC 3.1.3.90). Catalysed by maltose 6'-phosphate phosphatase: Clocel_2898.
Maltose => D-Glucose + Amylose. Amylose + n D-Glucose <=> n Maltose (R05196, EC 2.4.1.25). Catalysed by 4-alpha-glucanotransferase: Clocel_0516.
Cyclomaltodextrin => Maltodextrin. Cyclomaltodextrin + H2O <=> Maltodextrin (R03122, EC 3.2.1.54). Catalysed by cyclomaltodextrinase / maltogenic alpha-amylase / neopullulanase: Clocel_4084.
Maltodextrin => Maltose. Maltodextrin + H2O <=> Maltose (R11262, EC 3.2.1.1, 3.2.1.133). Catalysed by cyclomaltodextrinase / maltogenic alpha-amylase / neopullulanase: Clocel_4084; maltose alpha-D-glucosyltransferase / alpha-amylase: Clocel_4279.
Sucrose => D-Glucose + D-Fructose. Sucrose + H2O <=> D-Fructose + D-Glucose (R00801, EC 3.2.1.20). Catalysed by alpha-glucosidase: Clocel_1073.
D-Fructose => D-Fructose 6-phosphate. ATP + D-Fructose <=> ADP + D-Fructose 6-phosphate (R00760, EC 2.7.1.4). Catalysed by fructokinase: Clocel_4290.
beta-D-Glucoside => D-Glucose. beta-D-Glucoside + H2O <=> D-Glucose + ROH (R03527, EC 3.2.1.21). Catalysed by beta-glucosidase: Clocel_0031, Clocel_0035, Clocel_3009, Clocel_1045; beta-glucosidase: Clocel_1341.

The pathway described above: Starch and sucrose metabolism - Clostridium cellulovorans
KEGG pathway ccb00500
Class: Metabolism > Carbohydrate metabolism

Modules complete in this genome:
Glycogen degradation, glycogen => glucose-6P (M00855)
Glycogen biosynthesis, glucose-1P => glycogen/starch (M00854)
